# Pyrimidine metabolism - Panthera pardus (leopard)
KEGG pathway ppad00240
Organism: Panthera pardus (leopard) (Eukaryotes > Animals > Mammals > Carnivora)
Projected from a reference pathway through KEGG orthologs, so not all of it need apply to this organism.
Class: Metabolism > Nucleotide metabolism

[Pyrimidine degradation, uracil => beta-alanine, thymine => 3-aminoisobutanoate (module M00046, complete in this genome)]
1) Uracil <=> 5,6-Dihydrouracil. 5,6-Dihydrouracil + NADP+ <=> Uracil + NADPH + H+ (R00978, EC 1.3.1.2). Catalysed by dihydropyrimidine dehydrogenase (NADP+): DPYD (109271896).
2) 5,6-Dihydrouracil <=> 3-Ureidopropionate. 5,6-Dihydrouracil + H2O <=> 3-Ureidopropionate (R02269, EC 3.5.2.2). Catalysed by dihydropyrimidinase: DPYS (109277954).
3) 3-Ureidopropionate => beta-Alanine. 3-Ureidopropionate + H2O <=> beta-Alanine + CO2 + Ammonia (R00905, EC 3.5.1.6). Catalysed by beta-ureidopropionase: UPB1 (109277441).
4) New starting compound: Thymine <=> (R)-5,6-Dihydrothymine. (R)-5,6-Dihydrothymine + NADP+ <=> Thymine + NADPH + H+ (R01415, EC 1.3.1.2). Catalysed by dihydropyrimidine dehydrogenase (NADP+): DPYD.
5) (R)-5,6-Dihydrothymine <=> (R)-3-Ureidoisobutyrate. (R)-5,6-Dihydrothymine + H2O <=> (R)-3-Ureidoisobutyrate (R03055, EC 3.5.2.2). Catalysed by dihydropyrimidinase: DPYS.
6) (R)-3-Ureidoisobutyrate => (R)-3-Amino-2-methylpropanoate. (R)-3-Ureidoisobutyrate + H2O <=> (R)-3-Amino-2-methylpropanoate + CO2 + Ammonia (R04666, EC 3.5.1.6). Catalysed by beta-ureidopropionase: UPB1.

[Pyrimidine deoxyribonucleotide biosynthesis, UDP => dTTP (module M00938, complete in this genome)]
1) UDP => dUDP. dUDP + Thioredoxin disulfide + H2O <=> Thioredoxin + UDP (R02018, EC 1.17.4.1). Catalysed by ribonucleoside-diphosphate reductase subunit M1: RRM1 (109267118); ribonucleoside-diphosphate reductase subunit M2: RRM2 (109268699), RRM2B (109277987).
2) dUDP <=> dUTP. ATP + dUDP <=> ADP + dUTP (R02331, EC 2.7.4.6). Catalysed by nucleoside-diphosphate kinase: NME2 (109247265), NME1 (109247266), NME6 (109247754), NME7 (109251983), NME4 (109259631), NME3 (109278427); adenylate/nucleoside-diphosphate kinase: AK9 (109263529).
3) dUTP => dUMP. dUTP + H2O <=> dUMP + Diphosphate (R02100, EC 3.6.1.23). Catalysed by dUTP diphosphatase: DUT (109263022), 109273815.
4) dUMP => dTMP. dUMP + 5,10-Methylenetetrahydrofolate <=> Dihydrofolate + dTMP (R02101, EC 2.1.1.45). Catalysed by thymidylate synthase: TYMS (109248569).
5) dTMP => dTDP. ATP + dTMP <=> ADP + dTDP (R02094, EC 2.7.4.9). Catalysed by dTMP kinase: DTYMK (109264777).
6) dTDP <=> dTTP. ATP + dTDP <=> ADP + dTTP (R02093, EC 2.7.4.6). Catalysed by nucleoside-diphosphate kinase: NME2, NME1, NME6, NME7, NME4, NME3; adenylate/nucleoside-diphosphate kinase: AK9.

[Pyrimidine ribonucleotide biosynthesis, UMP => UDP/UTP,CDP/CTP (module M00052, complete in this genome)]
1) UMP <=> UDP. ATP + UMP <=> ADP + UDP (R00158, EC 2.7.4.14). Catalysed by UMP-CMP kinase: CMPK1 (109266925); UMP-CMP kinase 2, mitochondrial: CMPK2 (109269078).
2) UDP <=> UTP. ATP + UDP <=> ADP + UTP (R00156, EC 2.7.4.6). Catalysed by nucleoside-diphosphate kinase: NME2, NME1, NME6, NME7, NME4, NME3; adenylate/nucleoside-diphosphate kinase: AK9.
3) UTP => CTP. ATP + UTP + Ammonia <=> ADP + Orthophosphate + CTP (R00571, EC 6.3.4.2). Catalysed by CTP synthase: CTPS2 (109248334), CTPS1 (109254875). Alternatively: ATP + UTP + L-Glutamine + H2O <=> ADP + Orthophosphate + CTP + L-Glutamate (R00573, EC 6.3.4.2). Catalysed by CTP synthase: CTPS2, CTPS1.
4) CTP <=> CDP. ATP + CDP <=> ADP + CTP (R00570, EC 2.7.4.6). Catalysed by nucleoside-diphosphate kinase: NME2, NME1, NME6, NME7, NME4, NME3; adenylate/nucleoside-diphosphate kinase: AK9.

[Deoxyribonucleotide biosynthesis, ADP/GDP/CDP/UDP => dATP/dGTP/dCTP/dUTP (module M00053, complete in this genome)]
1) ADP => dADP. dADP + Thioredoxin disulfide + H2O <=> Thioredoxin + ADP (R02017, EC 1.17.4.1). Catalysed by ribonucleoside-diphosphate reductase subunit M1: RRM1; ribonucleoside-diphosphate reductase subunit M2: RRM2, RRM2B.
2) dADP => dATP. ATP + dADP <=> ADP + dATP (R01137, EC 2.7.4.6). Catalysed by nucleoside-diphosphate kinase: NME2, NME1, NME6, NME7, NME4, NME3; adenylate/nucleoside-diphosphate kinase: AK9.
3) New starting compound: GDP => dGDP. dGDP + Thioredoxin disulfide + H2O <=> GDP + Thioredoxin (R02019, EC 1.17.4.1). Catalysed by ribonucleoside-diphosphate reductase subunit M1: RRM1; ribonucleoside-diphosphate reductase subunit M2: RRM2, RRM2B.
4) dGDP => dGTP. ATP + dGDP <=> ADP + dGTP (R01857, EC 2.7.4.6). Catalysed by nucleoside-diphosphate kinase: NME2, NME1, NME6, NME7, NME4, NME3; adenylate/nucleoside-diphosphate kinase: AK9.
5) New starting compound: CDP => dCDP. dCDP + Thioredoxin disulfide + H2O <=> Thioredoxin + CDP (R02024, EC 1.17.4.1). Catalysed by ribonucleoside-diphosphate reductase subunit M1: RRM1; ribonucleoside-diphosphate reductase subunit M2: RRM2, RRM2B.
6) dCDP <=> dCTP. ATP + dCDP <=> ADP + dCTP (R02326, EC 2.7.4.6). Catalysed by nucleoside-diphosphate kinase: NME2, NME1, NME6, NME7, NME4, NME3; adenylate/nucleoside-diphosphate kinase: AK9.
7) New starting compound: UDP => dUDP. Reaction R02018 (RRM1, RRM2, RRM2B), as in step 1 of module M00938.
8) dUDP <=> dUTP. Reaction R02331 (NME2, NME1, NME6, NME7, NME4, NME3, AK9), as in step 2 of module M00938.

[De novo pyrimidine biosynthesis, glutamine (+ PRPP) => UMP (module M00051, partly present)]
1) L-Glutamine => Carbamoyl phosphate. 2 ATP + L-Glutamine + HCO3- + H2O <=> 2 ADP + Orthophosphate + L-Glutamate + Carbamoyl phosphate (R00575, EC 6.3.5.5). Catalysed by carbamoyl-phosphate synthase / aspartate carbamoyltransferase / dihydroorotase: CAD (109266874).
2) Carbamoyl phosphate => N-Carbamoyl-L-aspartate. Carbamoyl phosphate + L-Aspartate <=> Orthophosphate + N-Carbamoyl-L-aspartate (R01397, EC 2.1.3.2). Catalysed by carbamoyl-phosphate synthase / aspartate carbamoyltransferase / dihydroorotase: CAD.
3) N-Carbamoyl-L-aspartate <=> (S)-Dihydroorotate. (S)-Dihydroorotate + H2O <=> N-Carbamoyl-L-aspartate (R01993, EC 3.5.2.3). Catalysed by carbamoyl-phosphate synthase / aspartate carbamoyltransferase / dihydroorotase: CAD.
4) (S)-Dihydroorotate <=> Orotate. (S)-Dihydroorotate + Quinone <=> Orotate + Hydroquinone (R01868, EC 1.3.5.2). Catalysed by dihydroorotate dehydrogenase: DHODH (109270678).
5) Orotate + 5-Phospho-alpha-D-ribose 1-diphosphate <=> Orotidine 5'-phosphate. Orotidine 5'-phosphate + Diphosphate <=> Orotate + 5-Phospho-alpha-D-ribose 1-diphosphate (R01870, EC 2.4.2.10). Catalysed by uridine monophosphate synthetase: UMPS (109266511).
6) Orotidine 5'-phosphate => UMP. Orotidine 5'-phosphate <=> UMP + CO2 (R00965, EC 4.1.1.23). Catalysed by uridine monophosphate synthetase: UMPS.

[Further reactions]
  UMP => Uridine. UMP + H2O <=> Uridine + Orthophosphate (R00963, EC 3.1.3.5). Catalysed by 5'-nucleotidase: NT5M (109245763), NT5C1A (109255484), NT5C1B (109268116), NT5C2 (109272836), NT5C (109276949); 5'-nucleotidase: NT5E (109263368).
  Uridine => UMP. ATP + Uridine <=> ADP + UMP (R00964, EC 2.7.1.48). Catalysed by uridine kinase: UCK1 (109250004), UCKL1 (109253342), UCK2 (109276624).
  Uridine => UMP. UTP + Uridine <=> UDP + UMP (R00967). Catalysed by uridine kinase: UCK1, UCKL1, UCK2.
  Uridine => UMP. GTP + Uridine <=> GDP + UMP (R00968, EC 2.7.1.48). Catalysed by uridine kinase: UCK1, UCKL1, UCK2.
  Uridine => UMP. ITP + Uridine <=> IDP + UMP (R00970). Catalysed by uridine kinase: UCK1, UCKL1, UCK2.
  Uridine <=> Uracil. Uridine + Orthophosphate <=> Uracil + alpha-D-Ribose 1-phosphate (R01876, EC 2.4.2.3). Catalysed by uridine phosphorylase: UPP1 (109267959).
  Uridine => UMP. dGTP + Uridine <=> dGDP + UMP (R01880). Catalysed by uridine kinase: UCK1, UCKL1, UCK2.
  Uridine => UMP. dTTP + Uridine <=> dTDP + UMP (R02097). Catalysed by uridine kinase: UCK1, UCKL1, UCK2.
  Uridine => UMP. dCTP + Uridine <=> dCDP + UMP (R02327). Catalysed by uridine kinase: UCK1, UCKL1, UCK2.
  Uridine => UMP. dUTP + Uridine <=> dUDP + UMP (R02332). Catalysed by uridine kinase: UCK1, UCKL1, UCK2.
  UDP => UMP. UDP + H2O <=> UMP + Orthophosphate (R00155, EC 3.6.1.5, 3.6.1.6). Catalysed by apyrase: ENTPD3 (109248791), ENTPD8 (109260259), ENTPD1 (109264696); ectonucleoside triphosphate diphosphohydrolase 5/6: ENTPD5 (109253818), ENTPD6 (109259576); soluble calcium-activated nucleotidase 1: CANT1 (109276834); ectonucleoside triphosphate diphosphohydrolase 4: ENTPD4 (109277329).
  dUMP => dUDP. ATP + dUMP <=> ADP + dUDP (R02098, EC 2.7.4.9). Catalysed by dTMP kinase: DTYMK.
  dUMP => Deoxyuridine. dUMP + H2O <=> Deoxyuridine + Orthophosphate (R02102, EC 3.1.3.5, 3.1.3.89). Catalysed by 5'-nucleotidase: NT5M, NT5C1A, NT5C1B, NT5C2, NT5C; 5'-deoxynucleotidase: HDDC2 (109248501); 5'-nucleotidase: NT5E.
  Deoxyuridine => dUMP. ATP + Deoxyuridine <=> ADP + dUMP (R02099, EC 2.7.1.21). Catalysed by thymidine kinase: TK2 (109270810), TK1 (109276860).
  Deoxyuridine <=> Uracil. Deoxyuridine + Orthophosphate <=> Uracil + 2-Deoxy-D-ribose 1-phosphate (R02484, EC 2.4.2.3). Catalysed by uridine phosphorylase: UPP1.
  dTMP => Thymidine. dTMP + H2O <=> Thymidine + Orthophosphate (R01569, EC 3.1.3.5, 3.1.3.89). Catalysed by 5'-nucleotidase: NT5M, NT5C1A, NT5C1B, NT5C2, NT5C; 5'-deoxynucleotidase: HDDC2; 5'-nucleotidase: NT5E.
  Thymidine => dTMP. ATP + Thymidine <=> ADP + dTMP (R01567, EC 2.7.1.21). Catalysed by thymidine kinase: TK2, TK1.
  dTDP => dTMP. dTDP + H2O <=> dTMP + Orthophosphate (R02092, EC 3.6.1.5). Catalysed by apyrase: ENTPD3, ENTPD8, ENTPD1.
  dTTP => dTDP. dTTP + H2O <=> dTDP + Orthophosphate (R02095, EC 3.6.1.5). Catalysed by apyrase: ENTPD3, ENTPD8, ENTPD1.
  dTTP => dTMP. dTTP + H2O <=> dTMP + Diphosphate (R11323, EC 3.6.1.9, 3.6.1.-). Catalysed by ectonucleotide pyrophosphatase/phosphodiesterase family member 1/3: ENPP1 (109249929), ENPP3 (109249930); putative bifunctional nucleoside triphosphate pyrophosphatase / methyltransferase: ASMTL (109256145).
  UTP => UDP. UTP + H2O <=> UDP + Orthophosphate (R00159, EC 3.6.1.5). Catalysed by apyrase: ENTPD3, ENTPD8, ENTPD1.
  UTP => UMP. UTP + H2O <=> UMP + Diphosphate (R00662, EC 3.6.1.9, 3.6.1.-). Catalysed by ectonucleotide pyrophosphatase/phosphodiesterase family member 1/3: ENPP1, ENPP3; putative bifunctional nucleoside triphosphate pyrophosphatase / methyltransferase: ASMTL.
  CTP => CMP. CTP + H2O <=> CMP + Diphosphate (R00515, EC 3.6.1.9, 3.6.1.-). Catalysed by ectonucleotide pyrophosphatase/phosphodiesterase family member 1/3: ENPP1, ENPP3; putative bifunctional nucleoside triphosphate pyrophosphatase / methyltransferase: ASMTL.
  Cytidine => CMP. ATP + Cytidine <=> ADP + CMP (R00513, EC 2.7.1.48). Catalysed by uridine kinase: UCK1, UCKL1, UCK2.
  CMP => Cytidine. CMP + H2O <=> Cytidine + Orthophosphate (R00511, EC 3.1.3.5, 3.1.3.91). Catalysed by 5'-nucleotidase: NT5M, NT5C1A, NT5C1B, NT5C2, NT5C; 5'-nucleotidase: NT5E; 7-methylguanosine nucleotidase: NT5C3B (109258580), NT5C3A (109263943).
  Cytidine => CMP. UTP + Cytidine <=> UDP + CMP (R00516). Catalysed by uridine kinase: UCK1, UCKL1, UCK2.
  CMP <=> CDP. ATP + CMP <=> ADP + CDP (R00512, EC 2.7.4.14). Catalysed by UMP-CMP kinase: CMPK1; UMP-CMP kinase 2, mitochondrial: CMPK2.
  CDP => CMP. CDP + H2O <=> CMP + Orthophosphate (R00514, EC 3.6.1.5). Catalysed by apyrase: ENTPD3, ENTPD8, ENTPD1.
  dCTP => dCMP. dCTP + H2O <=> dCMP + Diphosphate (R01668, EC 3.6.1.12). Catalysed by dCTP diphosphatase: DCTPP1 (109258999).
  dCMP => dUMP. dCMP + H2O <=> dUMP + Ammonia (R01663, EC 3.5.4.12). Catalysed by dCMP deaminase: DCTD (109251048).
  dCMP => Deoxycytidine. dCMP + H2O <=> Deoxycytidine + Orthophosphate (R01664, EC 3.1.3.5, 3.1.3.89). Catalysed by 5'-nucleotidase: NT5M, NT5C1A, NT5C1B, NT5C2, NT5C; 5'-deoxynucleotidase: HDDC2; 5'-nucleotidase: NT5E.
  Deoxycytidine => dCMP. ATP + Deoxycytidine <=> ADP + dCMP (R01666, EC 2.7.1.74). Catalysed by deoxycitidine/deoxyadenosine/deoxyguanosine kinase: DCK (109278016).
  dCMP <=> dCDP. ATP + dCMP <=> ADP + dCDP (R01665, EC 2.7.4.14). Catalysed by UMP-CMP kinase: CMPK1; UMP-CMP kinase 2, mitochondrial: CMPK2.
  2'-Deoxy-5-hydroxymethylcytidine-5'-diphosphate => 2'-Deoxy-5-hydroxymethylcytidine-5'-triphosphate. 2'-Deoxy-5-hydroxymethylcytidine-5'-diphosphate + ATP <=> 2'-Deoxy-5-hydroxymethylcytidine-5'-triphosphate + ADP (R00139, EC 2.7.4.6). Catalysed by nucleoside-diphosphate kinase: NME2, NME1, NME6, NME7, NME4, NME3.
  Deoxycytidine => Deoxyuridine. Deoxycytidine + H2O <=> Deoxyuridine + Ammonia (R02485, EC 3.5.4.5). Catalysed by cytidine deaminase: CDA (109274246).
  Cytidine => CMP. GTP + Cytidine <=> GDP + CMP (R00517, EC 2.7.1.48). Catalysed by uridine kinase: UCK1, UCKL1, UCK2.
  Cytidine => CMP. dATP + Cytidine <=> dADP + CMP (R01548). Catalysed by uridine kinase: UCK1, UCKL1, UCK2.
  Cytidine => Uridine. Cytidine + H2O <=> Uridine + Ammonia (R01878, EC 3.5.4.5). Catalysed by cytidine deaminase: CDA.
  Cytidine => CMP. dGTP + Cytidine <=> dGDP + CMP (R02091). Catalysed by uridine kinase: UCK1, UCKL1, UCK2.
  Cytidine => CMP. dCTP + Cytidine <=> dCDP + CMP (R02371). Catalysed by uridine kinase: UCK1, UCKL1, UCK2.
  Cytidine => CMP. dUTP + Cytidine <=> dUDP + CMP (R02372). Catalysed by uridine kinase: UCK1, UCKL1, UCK2.
  CTP => CDP. CTP + H2O <=> CDP + Orthophosphate (R00569, EC 3.6.1.5). Catalysed by apyrase: ENTPD3, ENTPD8, ENTPD1.
  P1,P4-Bis(5'-uridyl) tetraphosphate => UTP. P1,P4-Bis(5'-uridyl) tetraphosphate + H2O <=> UTP + UMP (R00969, EC 3.6.1.17). Catalysed by bis(5'-nucleosidyl)-tetraphosphatase: NUDT2 (109252028).

[Modules complete in this genome]
  Pyrimidine degradation, uracil => beta-alanine, thymine => 3-aminoisobutanoate (M00046)
  Pyrimidine ribonucleotide biosynthesis, UMP => UDP/UTP,CDP/CTP (M00052)
  Deoxyribonucleotide biosynthesis, ADP/GDP/CDP/UDP => dATP/dGTP/dCTP/dUTP (M00053)
  Pyrimidine deoxyribonucleotide biosynthesis, UDP => dTTP (M00938)
